# Inositol phosphate metabolism - Candidatus Ornithobacterium hominis
KEGG pathway ohm00562
Organism: Candidatus Ornithobacterium hominis (Prokaryotes > Bacteria > Bacteroidota > Ornithobacterium)
Derived from the reference map by orthology, which does not show that the pathway is active here.
Only part of this genome's gene assignments is listed here.
Class: Metabolism > Carbohydrate metabolism

[Reactions]
Glycerone phosphate => D-Glyceraldehyde 3-phosphate. D-Glyceraldehyde 3-phosphate <=> Glycerone phosphate (R01015, EC 5.3.1.1). Catalysed by triosephosphate isomerase (TIM): tpiA (MSHRCOH1_06170).
